Organism: Streptomyces coelicolor A3 2 CFB NBC 0001, genome GCF_008931305.1 (Actinomycetota); 20 of 24 orthologous groups of one pathway present.

- CysG, Uroporphyrinogen-III C-methyltransferase (COG0007; EC 2.1.1.107): FQ762_RS07890 (WP_003977272.1, 410 aa), FQ762_RS17050 (WP_003975519.1, 565 aa)
  uroporphyrinogen III + 2 S-adenosyl-L-methionine = precorrin-2 + 2 S-adenosyl-L-homocysteine + H(+)
- CobF, Precorrin-2 methylase (COG2243; EC 2.1.1.130): FQ762_RS09450 (WP_011028010.1, 243 aa), FQ762_RS35985 (WP_011031346.1, 257 aa)
  precorrin-2 + S-adenosyl-L-methionine = precorrin-3A + S-adenosyl-L-homocysteine + H(+)
- CobJ, Precorrin-3B methylase (COG1010; EC 2.1.1.131): FQ762_RS09470 (WP_161270013.1, 610 aa)
  precorrin-3B + S-adenosyl-L-methionine = precorrin-4 + S-adenosyl-L-homocysteine + 3 H(+)
- CobM, Precorrin-4 methylase (COG2875; EC 2.1.1.133;EC 2.1.1.271): FQ762_RS09460 (WP_161270011.1, 270 aa)
  precorrin-4 + S-adenosyl-L-methionine = precorrin-5 + S-adenosyl-L-homocysteine; Co-precorrin-4 + S-adenosyl-L-methionine = Co-precorrin-5A + S-adenosyl-L-homocysteine + H(+)
- CobK, Precorrin-6x reductase (COG2099; EC 1.3.1.54): FQ762_RS16880 (WP_003975552.1, 255 aa)
  precorrin-6B + NADP(+) = precorrin-6A + NADPH + 2 H(+)
- CobL, Precorrin-6B methylase 1 (COG2241; EC 2.1.1.132): FQ762_RS07900 (WP_003977269.1, 408 aa), FQ762_RS09465 (WP_161270012.1, 413 aa)
  precorrin-6B + 2 S-adenosyl-L-methionine = precorrin-8X + 2 S-adenosyl-L-homocysteine + CO2 + 3 H(+)
- CobL, Precorrin-6B methylase 2 (COG2242; EC 2.1.1.132): FQ762_RS07900 (WP_003977269.1, 408 aa), FQ762_RS09465 (WP_161270012.1, 413 aa), FQ762_RS19930 (WP_011029280.1, 291 aa)
  precorrin-6B + 2 S-adenosyl-L-methionine = precorrin-8X + 2 S-adenosyl-L-homocysteine + CO2 + 3 H(+)
- CobH, Precorrin-8X methylmutase CbiC/CobH (COG2082; EC 5.4.99.61): FQ762_RS16875 (WP_011028884.1, 218 aa)
  precorrin-8X + 3 H(+) = hydrogenobyrinate
- CobB, Cobyrinic acid a,c-diamide synthase (COG1797; EC 6.3.5.9;EC6.3.5.11): FQ762_RS09445 (WP_011028009.1, 486 aa)
  hydrogenobyrinate + 2 L-glutamine + 2 ATP + 2 H2O = hydrogenobyrinate a,c-diamide + 2 L-glutamate + 2 ADP + 2 phosphate + 2 H(+); cob(II)yrinate + 2 L-glutamine + 2 ATP + 2 H2O = cob(II)yrinate a,c diamide + 2 L-glutamate + 2 ADP + 2 phosphate + 2 H(+)
- CobN, Cobalamin biosynthesis protein CobN, Mg-chelatase (COG1429; EC 6.6.1.2): FQ762_RS09430 (WP_011028008.1, 1217 aa)
  hydrogenobyrinate a,c-diamide + Co(2+) + ATP + H2O = cob(II)yrinate a,c diamide + ADP + phosphate + 5 H(+)
- BtuR, ATP:corrinoid adenosyltransferase (COG2109; EC 2.5.1.17): FQ762_RS09440 (WP_003976969.1, 199 aa)
  (1) 2 cob(II)alamin + reduced [electron-transfer flavoprotein] + 2 ATP = 2 adenosylcob(III)alamin + 2 triphosphate + oxidized [electron-transfer flavoprotein] + 3 H(+). (2) 2 cob(II)yrinate a,c diamide + reduced [electron-transfer flavoprotein] + 2 ATP = 2 adenosylcob(III)yrinate a,c-diamide + 2 triphosphate + oxidized [electron-transfer flavoprotein] + 3 H(+)
- PduO, Cob(II)alamin adenosyltransferase (COG2096; EC 2.5.1.17): FQ762_RS27820 (WP_003973616.1, 190 aa)
  (1) 2 cob(II)alamin + reduced [electron-transfer flavoprotein] + 2 ATP = 2 adenosylcob(III)alamin + 2 triphosphate + oxidized [electron-transfer flavoprotein] + 3 H(+). (2) 2 cob(II)yrinate a,c diamide + reduced [electron-transfer flavoprotein] + 2 ATP = 2 adenosylcob(III)yrinate a,c-diamide + 2 triphosphate + oxidized [electron-transfer flavoprotein] + 3 H(+)
- CobQ, Cobyric acid synthase (COG1492; EC 6.3.5.10): FQ762_RS09425 (WP_011028007.1, 502 aa)
  adenosylcob(III)yrinate a,c-diamide + 4 L-glutamine + 4 ATP + 4 H2O = adenosylcob(III)yrate + 4 L-glutamate + 4 ADP + 4 phosphate + 4 H(+)
- CbiB, Cobalamin biosynthesis protein CobD/CbiB (COG1270; EC 6.3.1.10): FQ762_RS09420 (WP_011028006.1, 327 aa)
  (1) (R)-1-aminopropan-2-yl phosphate + adenosylcob(III)yrate + ATP = adenosylcob(III)inamide phosphate + ADP + phosphate + H(+). (2) (R)-1-aminopropan-2-ol + adenosylcob(III)yrate + ATP = adenosylcob(III)inamide + ADP + phosphate + H(+)
- CobU, Adenosyl cobinamide kinase/adenosyl cobinamide phosphate guanylyltransferase (COG2087; EC 2.7.7.62;EC 2.7.1.156): FQ762_RS11095 (WP_030869456.1, 399 aa)
  adenosylcob(III)inamide phosphate + GTP + H(+) = adenosylcob(III)inamide-GDP + diphosphate; (1) adenosylcob(III)inamide + GTP = adenosylcob(III)inamide phosphate + GDP + H(+). (2) adenosylcob(III)inamide + ATP = adenosylcob(III)inamide phosphate + ADP + H(+)
- CobS, Cobalamin synthase CobS (adenosylcobinamide-GDP ribazoletransferase) (COG0368; EC 2.7.8.26): FQ762_RS11125 (WP_011028180.1, 260 aa)
  (1) alpha-ribazole + adenosylcob(III)inamide-GDP = adenosylcob(III)alamin + GMP + H(+). (2) alpha-ribazole 5'-phosphate + adenosylcob(III)inamide-GDP = adenosylcob(III)alamin 5'-phosphate + GMP + H(+)
- SirB, Sirohydrochlorin ferrochelatase (COG2138; EC 4.99.1.3): FQ762_RS05605 (WP_011027585.1, 308 aa), FQ762_RS09475 (WP_011028014.1, 305 aa), FQ762_RS12655 (WP_173943936.1, 279 aa), FQ762_RS31520 (WP_011030650.1, 248 aa)
  (1) Co-sirohydrochlorin + 2 H(+) = sirohydrochlorin + Co(2+). (2) Co-precorrin-2 + 3 H(+) = precorrin-2 + Co(2+)
- CbiG, Cobalt-precorrin 5A hydrolase (COG2073; EC 3.7.1.12): FQ762_RS09470 (WP_161270013.1, 610 aa)
  Co-precorrin-5A + H2O = Co-precorrin-5B + acetaldehyde + H(+)
- CobT, NaMN:DMB phosphoribosyltransferase (COG2038; EC 2.4.2.21): FQ762_RS07895 (WP_011027845.1, 1212 aa), FQ762_RS11105 (WP_011028178.1, 357 aa)
  5,6-dimethylbenzimidazole + nicotinate beta-D-ribonucleotide = alpha-ribazole 5'-phosphate + nicotinate + H(+)
- CbiZ, Adenosylcobinamide hydrolase (COG1865; EC 3.5.1.90): FQ762_RS38340 (WP_011031658.1, 228 aa)
  adenosylcob(III)inamide + H2O = (R)-1-aminopropan-2-ol + adenosylcob(III)yrate
Not found in this genome: CobT2 (COG4547), CobY (COG2266), CbiK (COG4822), CbiD (COG1903)

Pathway or system: Cobalamine/B12 biosynthesis.
